Organism: Rhizobium album. Proteins placed by automatic annotation (unreviewed entries).

Sub-pathway: cob(II)yrinate a,c-diamide from precorrin-2 (aerobic route)
Step 9 of 10: hydrogenobyrinic acid a,c-diamide synthase (glutamine-hydrolyzing) (EC 6.3.5.9). Genes: cobB (DEM27_10020, A0A2U2DTR1)
  hydrogenobyrinate + 2 L-glutamine + 2 ATP + 2 H2O = hydrogenobyrinate a,c-diamide + 2 L-glutamate + 2 ADP + 2 phosphate + 2 H(+) [RHEA:12544]

Sub-pathway: adenosylcobalamin from cob(II)yrinate a,c-diamide
Step 2 of 7: corrinoid adenosyltransferase (EC 2.5.1.17). Genes: DEM27_16305 (A0A2U2DNY5)
  2 cob(II)yrinate a,c diamide + reduced [electron-transfer flavoprotein] + 2 ATP = 2 adenosylcob(III)yrinate a,c-diamide + 2 triphosphate + oxidized [electron-transfer flavoprotein] + 3 H(+) [RHEA:11528]
  2 cob(II)alamin + reduced [electron-transfer flavoprotein] + 2 ATP = 2 adenosylcob(III)alamin + 2 triphosphate + oxidized [electron-transfer flavoprotein] + 3 H(+) [RHEA:28671]
Step 2 of 7: corrinoid adenosyltransferase (EC 2.5.1.17). Genes: cobO (DEM27_10050, A0A2U2DTR0)
  2 cob(II)alamin + reduced [electron-transfer flavoprotein] + 2 ATP = 2 adenosylcob(III)alamin + 2 triphosphate + oxidized [electron-transfer flavoprotein] + 3 H(+) [RHEA:28671]
  2 cob(II)yrinate a,c diamide + reduced [electron-transfer flavoprotein] + 2 ATP = 2 adenosylcob(III)yrinate a,c-diamide + 2 triphosphate + oxidized [electron-transfer flavoprotein] + 3 H(+) [RHEA:11528]
Step 5 of 7: adenosylcobinamide-phosphate guanylyltransferase (EC 2.7.7.62); adenosylcobinamide kinase (EC 2.7.1.156). Genes: DEM27_10065 (A0A2U2DTT6)
  adenosylcob(III)inamide phosphate + GTP + H(+) = adenosylcob(III)inamide-GDP + diphosphate [RHEA:22712]
  adenosylcob(III)inamide + GTP = adenosylcob(III)inamide phosphate + GDP + H(+) [RHEA:15765]
  adenosylcob(III)inamide + ATP = adenosylcob(III)inamide phosphate + ADP + H(+) [RHEA:15769]
Step 7 of 7: adenosylcobinamide-GDP ribazoletransferase (EC 2.7.8.26). Genes: cobS (DEM27_09755, A0A2U2DTL2)
  alpha-ribazole 5'-phosphate + adenosylcob(III)inamide-GDP = adenosylcob(III)alamin 5'-phosphate + GMP + H(+) [RHEA:23560]
  alpha-ribazole + adenosylcob(III)inamide-GDP = adenosylcob(III)alamin + GMP + H(+) [RHEA:16049]

Not placed at a step:
Member: threonine-phosphate decarboxylase (EC 4.1.1.81). Genes: DEM27_10015 (A0A2U2DTQ3)
  O-phospho-L-threonine + H(+) = (R)-1-aminopropan-2-yl phosphate + CO2 [RHEA:11492]
Other members. Genes: cobD (DEM27_10010, A0A2U2DTR5), cobQ (DEM27_10070, A0A2U2DTS3), DEM27_06640 (A0A2U2DVG0), DEM27_06650 (A0A2U2DVH5), cobM (DEM27_06635, A0A2U2DVI2), DEM27_06660 (A0A2U2DVI5), DEM27_06655 (A0A2U2DVJ3), DEM27_06645 (A0A2U2DVT1)

Pathway: adenosylcobalamin biosynthesis (cofactor biosynthesis) in Rhizobium album.
